EMBL GEMs Anaerolinea thermophila UNI 1: Glycolysis
Organism: Anaerolinea thermophila UNI 1
3 reactions and 1 gene.
The model file names no subsystems; reactions are grouped by the subsystem or pathway that their identifiers have in BiGG, VMH, KEGG or MetaCyc, so a group may be only a fragment of its pathway.

1. Dehydrogluconokinase, EC 2.7.1.13
   ATP + 2 H+ + 2-Dehydro-D-gluconate => ADP + 6-Phospho-2-dehydro-D-gluconate  (cytosol)

2. Phosphogluconate 2 dehydrogenase, EC 1.1.1.43
   Nicotinamide adenine dinucleotide phosphate - reduced + 6-Phospho-2-dehydro-D-gluconate <=> 6-Phospho-D-gluconate + 2 H+ + Nicotinamide adenine dinucleotide phosphate  (cytosol)
   Genes: WP_013560104.1

3. GADktpp, EC 1.1.99.3
   Flavin adenine dinucleotide oxidized [cytosol] + D-Gluconate [periplasm] <=> Flavin adenine dinucleotide reduced [cytosol] + 2-Dehydro-D-gluconate [periplasm]